Organism: Schrenkiella parvula
Source: MapMan bin assignment (PLAZA 5.0)

Genes assigned to this bin (1):
- Sp3g09780

MapMan bin: Protein modification > glycosylation > O-linked glycosylation > serine/threonine O-linked glycosylation > O-fucosyltransferase (SPY)
Identifier: 18.1.2.2.1
Parent bin: Protein modification > glycosylation > O-linked glycosylation > serine/threonine O-linked glycosylation
